Valine, leucine and isoleucine degradation - Rhodoferax ferrireducens
KEGG pathway rfr00280
Organism: Rhodoferax ferrireducens (Prokaryotes > Bacteria > Betaproteobacteria > Rhodoferax)
Projected from a reference pathway through KEGG orthologs, so not all of it need apply to this organism.
Class: Metabolism > Amino acid metabolism

## Leucine degradation, leucine => acetoacetate + acetyl-CoA (module M00036, complete in this genome)
1. L-Leucine <=> 4-Methyl-2-oxopentanoate. L-Leucine + 2-Oxoglutarate <=> 4-Methyl-2-oxopentanoate + L-Glutamate (R01090, EC 2.6.1.42). Catalysed by branched-chain amino acid aminotransferase: Rfer_0506.
2. 4-Methyl-2-oxopentanoate + Enzyme N6-(lipoyl)lysine => [Dihydrolipoyllysine-residue (2-methylpropanoyl)transferase] S-(3-methylbutanoyl)dihydrolipoyllysine. 4-Methyl-2-oxopentanoate + Thiamin diphosphate <=> 3-Methyl-1-hydroxybutyl-ThPP + CO2 (R07601, EC 1.2.4.4). Catalysed by 2-oxoisovalerate dehydrogenase E1 component subunit alpha: Rfer_3554; 2-oxoisovalerate dehydrogenase E1 component subunit beta: Rfer_3553. Then: 3-Methyl-1-hydroxybutyl-ThPP + Enzyme N6-(lipoyl)lysine <=> [Dihydrolipoyllysine-residue (2-methylpropanoyl)transferase] S-(3-methylbutanoyl)dihydrolipoyllysine + Thiamin diphosphate (R07602, EC 1.2.4.4). Catalysed by 2-oxoisovalerate dehydrogenase E1 component subunit alpha: Rfer_3554; 2-oxoisovalerate dehydrogenase E1 component subunit beta: Rfer_3553.
3. [Dihydrolipoyllysine-residue (2-methylpropanoyl)transferase] S-(3-methylbutanoyl)dihydrolipoyllysine => 3-Methylbutanoyl-CoA + Enzyme N6-(dihydrolipoyl)lysine. 3-Methylbutanoyl-CoA + Enzyme N6-(dihydrolipoyl)lysine <=> CoA + [Dihydrolipoyllysine-residue (2-methylpropanoyl)transferase] S-(3-methylbutanoyl)dihydrolipoyllysine (R04097, EC 2.3.1.168). Catalysed by 2-oxoisovalerate dehydrogenase E2 component (dihydrolipoyl transacylase): Rfer_3552.
4. Enzyme N6-(dihydrolipoyl)lysine => Enzyme N6-(lipoyl)lysine. Enzyme N6-(dihydrolipoyl)lysine + NAD+ <=> Enzyme N6-(lipoyl)lysine + NADH + H+ (R07618, EC 1.8.1.4). Catalysed by dihydrolipoyl dehydrogenase: Rfer_2214, Rfer_2319, Rfer_0181.
5. From the product of step 3: 3-Methylbutanoyl-CoA => 3-Methylcrotonyl-CoA. 3-Methylbutanoyl-CoA + FAD <=> 3-Methylcrotonyl-CoA + FADH2 (R04095, EC 1.3.8.4, 1.3.8.7). Catalysed by acyl-CoA dehydrogenase: Rfer_1019, Rfer_0062, Rfer_3328, Rfer_3506, Rfer_3689, Rfer_4207; isovaleryl-CoA dehydrogenase: Rfer_3842.
6. 3-Methylcrotonyl-CoA => 3-Methylglutaconyl-CoA. ATP + 3-Methylcrotonyl-CoA + HCO3- <=> ADP + Orthophosphate + 3-Methylglutaconyl-CoA (R04138, EC 6.4.1.4). Catalysed by 3-methylcrotonyl-CoA carboxylase alpha subunit: Rfer_3830; 3-methylcrotonyl-CoA carboxylase beta subunit: Rfer_3832.
7. 3-Methylglutaconyl-CoA <=> (S)-3-Hydroxy-3-methylglutaryl-CoA. (S)-3-Hydroxy-3-methylglutaryl-CoA <=> 3-Methylglutaconyl-CoA + H2O (R02085, EC 4.2.1.18). Catalysed by methylglutaconyl-CoA hydratase: Rfer_3831.
8. (S)-3-Hydroxy-3-methylglutaryl-CoA => Acetoacetate. (S)-3-Hydroxy-3-methylglutaryl-CoA <=> Acetyl-CoA + Acetoacetate (R01360, EC 4.1.3.4). Catalysed by hydroxymethylglutaryl-CoA lyase: Rfer_3824, Rfer_4199.

## Propanoyl-CoA metabolism, propanoyl-CoA => succinyl-CoA (module M00741, partly present)
1. Propanoyl-CoA => (S)-Methylmalonyl-CoA. ATP + Propanoyl-CoA + HCO3- <=> ADP + Orthophosphate + (S)-Methylmalonyl-CoA (R01859, EC 6.4.1.3). Catalysed by propionyl-CoA carboxylase alpha subunit: Rfer_2802; propionyl-CoA carboxylase beta subunit: Rfer_2803; acetyl-CoA/propionyl-CoA/long-chain acyl-CoA carboxylase, biotin carboxylase, biotin carboxyl carrier protein: Rfer_0868.
2. (S)-Methylmalonyl-CoA <=> (R)-Methylmalonyl-CoA. Reaction R02765. No gene is listed for this step.
3. (R)-Methylmalonyl-CoA <=> Succinyl-CoA (R00833, EC 5.4.99.2). Catalysed by methylmalonyl-CoA mutase: Rfer_2805.

## Further reactions
- 3-Methyl-2-oxobutanoic acid + Thiamin diphosphate => 2-Methyl-1-hydroxypropyl-ThPP. 3-Methyl-2-oxobutanoic acid + Thiamin diphosphate <=> 2-Methyl-1-hydroxypropyl-ThPP + CO2 (R07599, EC 1.2.4.4). Catalysed by 2-oxoisovalerate dehydrogenase E1 component subunit alpha: Rfer_3554; 2-oxoisovalerate dehydrogenase E1 component subunit beta: Rfer_3553.
- 2-Methyl-1-hydroxypropyl-ThPP + Enzyme N6-(lipoyl)lysine <=> [Dihydrolipoyllysine-residue (2-methylpropanoyl)transferase] S-(2-methylpropanoyl)dihydrolipoyllysine + Thiamin diphosphate (R07600, EC 1.2.4.4). Catalysed by 2-oxoisovalerate dehydrogenase E1 component subunit alpha: Rfer_3554; 2-oxoisovalerate dehydrogenase E1 component subunit beta: Rfer_3553.
- (S)-3-Methyl-2-oxopentanoic acid + Thiamin diphosphate => 2-Methyl-1-hydroxybutyl-ThPP. (S)-3-Methyl-2-oxopentanoic acid + Thiamin diphosphate <=> 2-Methyl-1-hydroxybutyl-ThPP + CO2 (R07603, EC 1.2.4.4). Catalysed by 2-oxoisovalerate dehydrogenase E1 component subunit alpha: Rfer_3554; 2-oxoisovalerate dehydrogenase E1 component subunit beta: Rfer_3553.
- Enzyme N6-(lipoyl)lysine + 2-Methyl-1-hydroxybutyl-ThPP => [Dihydrolipoyllysine-residue (2-methylpropanoyl)transferase] S-(2-methylbutanoyl)dihydrolipoyllysine + Thiamin diphosphate. 2-Methyl-1-hydroxybutyl-ThPP + Enzyme N6-(lipoyl)lysine <=> [Dihydrolipoyllysine-residue (2-methylpropanoyl)transferase] S-(2-methylbutanoyl)dihydrolipoyllysine + Thiamin diphosphate (R07604, EC 1.2.4.4). Catalysed by 2-oxoisovalerate dehydrogenase E1 component subunit alpha: Rfer_3554; 2-oxoisovalerate dehydrogenase E1 component subunit beta: Rfer_3553.
- [Dihydrolipoyllysine-residue (2-methylpropanoyl)transferase] S-(2-methylbutanoyl)dihydrolipoyllysine => (S)-2-Methylbutanoyl-CoA + Enzyme N6-(dihydrolipoyl)lysine. (S)-2-Methylbutanoyl-CoA + Enzyme N6-(dihydrolipoyl)lysine <=> CoA + [Dihydrolipoyllysine-residue (2-methylpropanoyl)transferase] S-(2-methylbutanoyl)dihydrolipoyllysine (R03174, EC 2.3.1.168). Catalysed by 2-oxoisovalerate dehydrogenase E2 component (dihydrolipoyl transacylase): Rfer_3552.
- (S)-2-Methylbutanoyl-CoA => 2-Methylbut-2-enoyl-CoA. (S)-2-Methylbutanoyl-CoA + Acceptor <=> 2-Methylbut-2-enoyl-CoA + Reduced acceptor (R03172, EC 1.3.8.1, 1.3.8.7). Catalysed by butyryl-CoA dehydrogenase: Rfer_3838; acyl-CoA dehydrogenase: Rfer_1019, Rfer_0062, Rfer_3328, Rfer_3506, Rfer_3689, Rfer_4207.
- 2-Methylbut-2-enoyl-CoA => (2S,3S)-3-Hydroxy-2-methylbutanoyl-CoA. (2S,3S)-3-Hydroxy-2-methylbutanoyl-CoA <=> 2-Methylbut-2-enoyl-CoA + H2O (R04204, EC 4.2.1.17). Catalysed by enoyl-CoA hydratase: Rfer_1573; 3-hydroxyacyl-CoA dehydrogenase / enoyl-CoA hydratase / 3-hydroxybutyryl-CoA epimerase: Rfer_2754.
- (2S,3S)-3-Hydroxy-2-methylbutanoyl-CoA <=> 2-Methylacetoacetyl-CoA. (2S,3S)-3-Hydroxy-2-methylbutanoyl-CoA + NAD+ <=> 2-Methylacetoacetyl-CoA + NADH + H+ (R04203, EC 1.1.1.35). Catalysed by 3-hydroxyacyl-CoA dehydrogenase / enoyl-CoA hydratase / 3-hydroxybutyryl-CoA epimerase: Rfer_2754.
- 2-Methylacetoacetyl-CoA => Propanoyl-CoA + Acetyl-CoA. Propanoyl-CoA + Acetyl-CoA <=> CoA + 2-Methylacetoacetyl-CoA (R00927, EC 2.3.1.16). Catalysed by acetyl-CoA acyltransferase: Rfer_3516, Rfer_4205.
- Acetyl-CoA <=> Acetoacetyl-CoA. 2 Acetyl-CoA <=> CoA + Acetoacetyl-CoA (R00238, EC 2.3.1.16, 2.3.1.9). Catalysed by acetyl-CoA C-acetyltransferase: Rfer_2273, Rfer_2385, Rfer_2561, Rfer_1871, Rfer_2753, Rfer_3839, Rfer_0272, Rfer_1000, Rfer_3283, Rfer_2594; acetyl-CoA acyltransferase: Rfer_3516, Rfer_4205.
- [Dihydrolipoyllysine-residue (2-methylpropanoyl)transferase] S-(2-methylpropanoyl)dihydrolipoyllysine => 2-Methylpropanoyl-CoA + Enzyme N6-(dihydrolipoyl)lysine. 2-Methylpropanoyl-CoA + Enzyme N6-(dihydrolipoyl)lysine <=> CoA + [Dihydrolipoyllysine-residue (2-methylpropanoyl)transferase] S-(2-methylpropanoyl)dihydrolipoyllysine (R02662, EC 2.3.1.168). Catalysed by 2-oxoisovalerate dehydrogenase E2 component (dihydrolipoyl transacylase): Rfer_3552.
- 2-Methylpropanoyl-CoA => 2-Methylprop-2-enoyl-CoA. 2-Methylpropanoyl-CoA + Acceptor <=> 2-Methylprop-2-enoyl-CoA + Reduced acceptor (R02661, EC 1.3.8.1, 1.3.8.7). Catalysed by butyryl-CoA dehydrogenase: Rfer_3838; acyl-CoA dehydrogenase: Rfer_1019, Rfer_0062, Rfer_3328, Rfer_3506, Rfer_3689, Rfer_4207.
- 2-Methylprop-2-enoyl-CoA => (S)-3-Hydroxyisobutyryl-CoA. 2-Methylprop-2-enoyl-CoA + H2O <=> (S)-3-Hydroxyisobutyryl-CoA (R04224, EC 4.2.1.17). Catalysed by enoyl-CoA hydratase: Rfer_1573; 3-hydroxyacyl-CoA dehydrogenase / enoyl-CoA hydratase / 3-hydroxybutyryl-CoA epimerase: Rfer_2754.
- (S)-3-Hydroxyisobutyrate <=> (S)-Methylmalonate semialdehyde. (S)-3-Hydroxyisobutyrate + NAD+ <=> (S)-Methylmalonate semialdehyde + NADH + H+ (R05066, EC 1.1.1.31). Catalysed by 3-hydroxyisobutyrate dehydrogenase: Rfer_3876.
- (S)-Methylmalonate semialdehyde => Methylmalonate. (S)-Methylmalonate semialdehyde + NAD+ + H2O <=> Methylmalonate + NADH + H+ (R03869, EC 1.2.1.3). Catalysed by aldehyde dehydrogenase (NAD+): Rfer_1025, Rfer_3585, Rfer_0986.
- Methylmalonate => (R)-Methylmalonyl-CoA. Methylmalonate + CoA + ATP <=> (R)-Methylmalonyl-CoA + AMP + Diphosphate (R03383, EC 6.2.1.-). Catalysed by malonyl-CoA/methylmalonyl-CoA synthetase: Rfer_1925.
- 3-Methylcrotonyl-CoA <=> 3-Hydroxyisovaleryl-CoA. 3-Hydroxyisovaleryl-CoA <=> 3-Methylcrotonyl-CoA + H2O (R04137, EC 4.2.1.17). Catalysed by enoyl-CoA hydratase: Rfer_1573; 3-hydroxyacyl-CoA dehydrogenase / enoyl-CoA hydratase / 3-hydroxybutyryl-CoA epimerase: Rfer_2754.
- Acetoacetate <=> Acetoacetyl-CoA. Succinyl-CoA + Acetoacetate <=> Succinate + Acetoacetyl-CoA (R00410, EC 2.8.3.5). Catalysed by 3-oxoacid CoA-transferase subunit A: Rfer_2635; 3-oxoacid CoA-transferase subunit B: Rfer_2634.
- Acetoacetate => Acetoacetyl-CoA. ATP + Acetoacetate + CoA <=> AMP + Diphosphate + Acetoacetyl-CoA (R01357, EC 6.2.1.16). Catalysed by acetoacetyl-CoA synthetase: Rfer_3963.
- L-Valine <=> 3-Methyl-2-oxobutanoic acid. L-Valine + 2-Oxoglutarate <=> 3-Methyl-2-oxobutanoic acid + L-Glutamate (R01214, EC 2.6.1.42). Catalysed by branched-chain amino acid aminotransferase: Rfer_0506.
- 2-Methyl-3-oxopropanoate => Propanoyl-CoA. 2-Methyl-3-oxopropanoate + CoA + NAD+ <=> Propanoyl-CoA + CO2 + NADH + H+ (R00922, EC 1.2.1.27). Catalysed by malonate-semialdehyde dehydrogenase (acetylating) / methylmalonate-semialdehyde dehydrogenase: Rfer_0372.
- L-Isoleucine <=> (S)-3-Methyl-2-oxopentanoic acid. L-Isoleucine + 2-Oxoglutarate <=> (S)-3-Methyl-2-oxopentanoic acid + L-Glutamate (R02199, EC 2.6.1.42). Catalysed by branched-chain amino acid aminotransferase: Rfer_0506.
- L-3-Aminoisobutanoate <=> (S)-Methylmalonate semialdehyde. L-Alanine + (S)-Methylmalonate semialdehyde <=> Pyruvate + L-3-Aminoisobutanoate (R04187, EC 2.6.1.18). Catalysed by beta-alanine--pyruvate transaminase: Rfer_0373.
- L-3-Aminoisobutanoate <=> (S)-Methylmalonate semialdehyde. L-3-Aminoisobutanoate + 2-Oxoglutarate <=> (S)-Methylmalonate semialdehyde + L-Glutamate (R04188, EC 2.6.1.22). Catalysed by 4-aminobutyrate aminotransferase / (S)-3-amino-2-methylpropionate transaminase / 5-aminovalerate transaminase: Rfer_0592.

## Modules complete in this genome
- Leucine degradation, leucine => acetoacetate + acetyl-CoA (M00036)
